Organism: Dioscorea rotundata

Inferred computationally, by protein orthology, from the curated rice pathway; names of forms and residue numbers follow that pathway's proteins.

Steps (the source gives no order):

Step 1. PIN LIKES mediated auxin transport from endoplasmic reticulum to cytosol
IAA [endoplasmic reticulum lumen] => IAA [cytosol]
Catalyst: PILS homolog auxin transporter [endoplasmic reticulum membrane], auxin transmembrane transporter activity
Where:
  IAA = indole-3-acetic acid
  PILS homolog auxin transporter = any of Homologues of PILS1, LOC120259114, Homologues of PILS6a, DRNTG_14899
  Homologues of PILS1 = any of LOC120256552, LOC120283080
  Homologues of PILS6a = any of LOC120265462, LOC120249581

Step 2. IAA transport from vacuolar lumen to cytoplasm: WAT1 mediated
IAA [plant-type vacuole lumen] => IAA [cytosol]
Catalyst: Homologues of WAT1 homolog [plant-type vacuole membrane], auxin transmembrane transporter activity
Where:
  Homologues of WAT1 homolog = any of LOC120275129, LOC120280193

Genes (8): DRNTG_14899, LOC120249581, LOC120256552, LOC120259114, LOC120265462, LOC120275129, LOC120280193, LOC120283080

Name of the pathway: Intracellular auxin transport
Plant Reactome R-DRO-8868949; GO: obsolete auxin homeostasis (GO:0010252)

Part of: Auxin transport